C21-steroid hormone metabolism in Prolemur simus

Class: Lipid metabolism. Proteins placed by automatic annotation (unreviewed entries).

Member: cholesterol monooxygenase (side-chain-cleaving) (EC 1.14.15.6). Genes: CYP11A1 (A0A8C8YZH6)
  6 reduced [adrenodoxin] + cholesterol + 3 O2 + 6 H(+) = 4-methylpentanal + pregnenolone + 6 oxidized [adrenodoxin] + 4 H2O [RHEA:35739]
  (22R)-hydroxycholesterol + 2 reduced [adrenodoxin] + O2 + 2 H(+) = (20R,22R)-20,22-dihydroxycholesterol + 2 oxidized [adrenodoxin] + H2O [RHEA:34339]
  2 reduced [adrenodoxin] + cholesterol + O2 + 2 H(+) = (22R)-hydroxycholesterol + 2 oxidized [adrenodoxin] + H2O [RHEA:34335]
  (20R,22R)-20,22-dihydroxycholesterol + 2 reduced [adrenodoxin] + O2 + 2 H(+) = 4-methylpentanal + pregnenolone + 2 oxidized [adrenodoxin] + 2 H2O [RHEA:34343]
